# D-Amino acid metabolism - Acinetobacter lactucae
KEGG pathway alc00470
Organism: Acinetobacter lactucae (Prokaryotes > Bacteria > other Gammaproteobacteria > Acinetobacter)
Genes are placed on KEGG's reference pathway by orthology. The organism may not use every step.
Class: Metabolism > Metabolism of other amino acids

## Reactions
  2,5-Dioxopentanoate => 2-Oxoglutarate. 2,5-Dioxopentanoate + NADP+ + H2O <=> 2-Oxoglutarate + NADPH + H+ (R00264, EC 1.2.1.26). Catalysed by 2,5-dioxopentanoate dehydrogenase: OTEC02_08295, OTEC02_09130, OTEC02_13405.
  L-Arginine <=> D-Arginine (R00567, EC 5.1.1.10). Catalysed by amino-acid racemase: OTEC02_06265; amino-acid racemase: OTEC02_11495.
  L-Alanine <=> D-Alanine (R00401, EC 5.1.1.1). Catalysed by alanine racemase: OTEC02_06475, OTEC02_18245.
  D-Alanine => D-Alanyl-D-alanine. ATP + 2 D-Alanine <=> ADP + Orthophosphate + D-Alanyl-D-alanine (R01150, EC 6.3.2.4). Catalysed by D-alanine-D-alanine ligase: OTEC02_00750.
  L-Aspartate <=> D-Aspartate (R00491, EC 5.1.1.13). Catalysed by aspartate racemase: OTEC02_01870.
  L-Glutamine <=> D-Glutamine (R00579, EC 5.1.1.10). Catalysed by amino-acid racemase: OTEC02_06265; amino-acid racemase: OTEC02_11495.
  D-Glutamine => D-Glutamate. D-Glutamine + H2O <=> D-Glutamate + Ammonia (R01579, EC 3.5.1.2, 3.5.1.38). Catalysed by glutaminase: OTEC02_14070; glutamin-(asparagin-)ase: OTEC02_10815.
  D-Glutamate => UDP-N-acetylmuramoyl-L-alanyl-D-glutamate. ATP + UDP-N-acetylmuramoyl-L-alanine + D-Glutamate <=> ADP + Orthophosphate + UDP-N-acetylmuramoyl-L-alanyl-D-glutamate (R02783, EC 6.3.2.9). Catalysed by UDP-N-acetylmuramoylalanine--D-glutamate ligase: OTEC02_17540.
  L-Glutamate <=> D-Glutamate (R00260, EC 5.1.1.3). Catalysed by glutamate racemase: OTEC02_00425, OTEC02_16870.
  L-Serine <=> D-Serine (R00589, EC 5.1.1.10). Catalysed by amino-acid racemase: OTEC02_06265; amino-acid racemase: OTEC02_11495.
  D-Serine <=> Pyruvate. D-Serine <=> Pyruvate + Ammonia (R00221, EC 4.3.1.18). Catalysed by D-serine dehydratase: OTEC02_14005.
  L-Ornithine <=> D-Ornithine (R00672, EC 5.1.1.10). Catalysed by amino-acid racemase: OTEC02_06265; amino-acid racemase: OTEC02_11495.
  D-Phenylalanine => Phenylpyruvate. D-Phenylalanine + H2O + Quinone <=> Phenylpyruvate + Ammonia + Hydroquinone (R01374, EC 1.4.5.1). Catalysed by D-amino-acid dehydrogenase: OTEC02_07515, OTEC02_18250.
  L-Cysteine <=> D-Cysteine (R00903, EC 5.1.1.10). Catalysed by amino-acid racemase: OTEC02_06265; amino-acid racemase: OTEC02_11495.
  LL-2,6-Diaminoheptanedioate <=> meso-2,6-Diaminoheptanedioate (R02735, EC 5.1.1.7). Catalysed by diaminopimelate epimerase: OTEC02_04415.
  meso-2,6-Diaminoheptanedioate => L-Lysine. meso-2,6-Diaminoheptanedioate <=> L-Lysine + CO2 (R00451, EC 4.1.1.20). Catalysed by diaminopimelate decarboxylase: OTEC02_04410.
  L-Lysine <=> D-Lysine (R00460, EC 5.1.1.10). Catalysed by amino-acid racemase: OTEC02_06265; amino-acid racemase: OTEC02_11495.

## Compounds on the reference map, across all species
Pyruvate; L-Glutamate; 2-Oxoglutarate; Oxaloacetate; Glycine; L-Alanine; L-Lysine; L-Aspartate; L-Arginine; L-Glutamine; L-Serine; L-Methionine; L-Ornithine; L-Phenylalanine; Acetaldehyde; L-Cysteine; D-Alanine; Putrescine; L-Histidine; L-Proline; Phenylpyruvate; L-Threonine; D-Glutamate; D-Aspartate; 5-Aminopentanoate; 2,5-Dioxopentanoate; D-Ornithine; N-Acetyl-L-glutamate; LL-2,6-Diaminoheptanedioate; meso-2,6-Diaminoheptanedioate; UDP-N-acetylmuramoyl-L-alanyl-D-glutamate; D-Lysine; D-Serine; D-Proline; D-Arginine; D-Cysteine; D-Glutamine; D-Threonine; D-Methionine; D-Alanyl-D-alanine; 5-Amino-2-oxopentanoic acid; Hydroxyproline; 4-Methylthio-2-oxobutanoic acid; Bacitracin; Cadaverine; D-Lombricine; 5-Oxo-D-proline; D-Phenylalanine; N-Phospho-D-lombricine; 6-Amino-2-oxohexanoate; 2-Amino-4-oxopentanoic acid; cis-4-Hydroxy-D-proline; 1-Pyrroline-2-carboxylate; 5-Guanidino-2-oxopentanoate; 5-D-Glutamyl-D-glutamyl-peptide; (2R,4S)-2,4-Diaminopentanoate; O-D-Alanyl-poly(ribitol phosphate); 1-Pyrroline-4-hydroxy-2-carboxylate; D-Alanyl-alanyl-poly(glycerolphosphate); (2R,5S)-2,5-Diaminohexanoate; N-Acetyl-D-phenylalanine; 2-Amino-5-oxohexanoate; Linatine; 2-Oxo-4-hydroxy-5-aminovalerate; Pyrrole-2-carboxylate; D-Histidine; Staphylopine; (2S)-2-Amino-4-{[(1R)-1-carboxy-2-(1H-imidazol-4-yl)ethyl]amino}butanoate; N-Acetyl-D-glutamate

## Related pathways
  Glycolysis / Gluconeogenesis; Citrate cycle (TCA cycle); Alanine, aspartate and glutamate metabolism; Glycine, serine and threonine metabolism; Cysteine and methionine metabolism; Lysine biosynthesis; Lysine degradation; Arginine and proline metabolism; Histidine metabolism; Phenylalanine metabolism; Peptidoglycan biosynthesis; Pyruvate metabolism
